EMBL GEMs Cryptosporangium aurantiacum DSM 46144: Murein Biosynthesis
Organism: Cryptosporangium aurantiacum DSM 46144
11 reactions and 3 genes.
The model file names no subsystems; reactions are grouped by the subsystem or pathway that their identifiers have in BiGG, VMH, KEGG or MetaCyc, so a group may be only a fragment of its pathway.

1. Murein D,D-carboxypeptidase (murein5p3p) (periplasm), EC 3.4.16.4
   H2O + Two linked disacharide pentapeptide and tripeptide murein units (uncrosslinked, middle of chain) → D-Alanine + Two linked disacharide tetrapeptide and tripeptide murein units (uncrosslinked, middle of chain)  (periplasm)
   Genes: WP_073254411.1

2. Murein polymerizing transglycosylase
   2 Undecaprenyl-diphospho-N-acetylmuramoyl-(N-acetylglucosamine)-L-ala-D-glu-meso-2,6-diaminopimeloyl-D-ala-D-ala [cytosol] → 2 H+ [cytosol] + 2 Undecaprenyl diphosphate [cytosol] + Two linked disacharide pentapeptide murein units (uncrosslinked, middle of chain) [periplasm]
   Genes: WP_073266414.1

3. Murein crosslinking transpeptidase 1A:(A2pm->D-ala) (periplasm)
   Two linked disacharide pentapeptide murein units (uncrosslinked, middle of chain) → D-Alanine + Two disacharide linked murein units, pentapeptide crosslinked tetrapeptide (A2pm->D-ala) (middle of chain)  (periplasm)
   Genes: WP_073264099.1

4. Murein D,D-carboxypeptidase (murein5px4p) (periplasm), EC 3.4.16.4
   H2O + Two disacharide linked murein units, pentapeptide crosslinked tetrapeptide (A2pm->D-ala) (middle of chain) → D-Alanine + Two disacharide linked murein units, tetrapeptide corsslinked tetrapeptide (A2pm->D-ala) (middle of chain)  (periplasm)
   Genes: WP_073254411.1

5. Murein crosslinking transpeptidase 1B:(A2pm->A2pm) (periplasm)
   Two linked disacharide pentapeptide murein units (uncrosslinked, middle of chain) → D-Alanyl-D-alanine + Two disacharide linked murein units, pentapeptide corsslinked tripeptide (A2pm->A2pm) (middle of chain)  (periplasm)
   Genes: WP_073264099.1

6. Murein L,D-carboxypeptidase (murein5px3p) (periplasm), EC 3.4.17.13
   H2O + Two disacharide linked murein units, pentapeptide corsslinked tripeptide (A2pm->A2pm) (middle of chain) → D-Alanyl-D-alanine + Two disacharide linked murein units, tripeptide crosslinked tripeptide (A2pm->A2pm) (middle of chain)  (periplasm)

7. Murein D,D-carboxypeptidase (murein5p5p) (periplasm), EC 3.4.16.4
   H2O + Two linked disacharide pentapeptide murein units (uncrosslinked, middle of chain) → D-Alanine + Two linked disacharide pentapeptide and tetrapeptide murein units (uncrosslinked, middle of chain)  (periplasm)
   Genes: WP_073254411.1

8. Murein D,D-carboxypeptidase (murein5p4p) (periplasm), EC 3.4.16.4
   H2O + Two linked disacharide pentapeptide and tetrapeptide murein units (uncrosslinked, middle of chain) → D-Alanine + Two linked disacharide tetrapeptide murein units (uncrosslinked, middle of chain)  (periplasm)
   Genes: WP_073254411.1

9. Murein polymerizing transglycosylase 2 (three linked units)
   Undecaprenyl-diphospho-N-acetylmuramoyl-(N-acetylglucosamine)-L-ala-D-glu-meso-2,6-diaminopimeloyl-D-ala-D-ala [cytosol] + Two linked disacharide pentapeptide murein units (uncrosslinked, middle of chain) [periplasm] → H+ [cytosol] + Undecaprenyl diphosphate [cytosol] + Three linked disacharide pentapeptide murein units (uncrosslinked, middle of chain) [periplasm]

10. Murein crosslinking transpeptidase 1A:(A2pm->D-ala) (periplasm)
   Three linked disacharide pentapeptide murein units (uncrosslinked, middle of chain) → 2 D-Alanine + Three disacharide linked murein units (pentapeptide crosslinked tetrapeptide (A2pm->D-ala) tetrapeptide corsslinked tetrapeptide (A2pm->D-ala)) (middle of chain)  (periplasm)
   Genes: WP_073264099.1

11. Murein D,D-carboxypeptidase (murein5px4px4p) (periplasm), EC 3.4.16.4
   H2O + Three disacharide linked murein units (pentapeptide crosslinked tetrapeptide (A2pm->D-ala) tetrapeptide corsslinked tetrapeptide (A2pm->D-ala)) (middle of chain) → D-Alanine + Three disacharide linked murein units (tetrapeptide crosslinked tetrapeptide (A2pm->D-ala) & tetrapeptide corsslinked tetrapeptide (A2pm->D-ala)) (middle of chain)  (periplasm)
   Genes: WP_073254411.1